ecModel_batch_improved (Yeast-Species-GEMs, ec_Dekkera_bruxellensis_GEM): Sulfur metabolism
Organism: Brettanomyces bruxellensis
17 reactions and 41 genes.

1. ATP adenylyltransferase, EC 2.7.7.5, 2.7.7.53
   ADP + GTP + H+ => P1-(5'-adenosyl),P4-(5'-guanosyl) tetraphosphate + phosphate  (cytoplasm)
   Genes: A0A3F2Y393_DEKBR

2. ATP adenylyltransferase, EC 2.7.7.5, 2.7.7.53
   GDP + GTP + H+ => P(1),P(4)-bis(5'-guanosyl) tetraphosphate + phosphate  (cytoplasm)
   Genes: A0A3F2Y393_DEKBR

3. O-acetylhomoserine (thiol)-lyase, EC 2.5.1.47, 2.5.1.49
   methanethiol + O-acetyl-L-homoserine => acetate + H+ + L-methionine  (cytoplasm)
   Genes: A0A3F2Y4X3_DEKBR

4. sulfate adenylyltransferase (ADP), EC 2.7.7.5, 2.7.7.53
   ADP + H+ + sulphate => 5'-adenylyl sulfate + phosphate  (cytoplasm)
   Genes: A0A3F2Y393_DEKBR

5. adenylyl-sulfate kinase (No1)
   5'-adenylyl sulfate + ATP + 6.3131e-05 prot_A0A3F2Y1Z1 => 3'-phospho-5'-adenylyl sulfate + ADP + H+  (cytoplasm)
   Genes: A0A3F2Y1Z1_DEKBR

6. phosphoadenylyl-sulfate reductase (thioredoxin), EC 1.8.4.8
   3'-phospho-5'-adenylyl sulfate + TRX1 => adenosine 3',5'-bismonophosphate + 2 H+ + sulphite + TRX1 disulphide  (cytoplasm)
   Genes: A0A3F2Y9W2_DEKBR and A0A3F2Y5Y4_DEKBR

7. sulfite reductase (NADPH2), EC 1.8.1.2
   5 H+ + 3 NADPH + sulphite => 3 H2O + hydrogen sulfide + 3 NADP(+)  (cytoplasm)
   Genes: A0A3F2Y1I3_DEKBR and A0A3F2Y1W2_DEKBR

8. cysteine synthase, EC 2.5.1.47, 2.5.1.49
   hydrogen sulfide + O-acetyl-L-serine => acetate + H+ + L-cysteine  (cytoplasm)
   Genes: A0A3F2Y4X3_DEKBR

9. cystathionine gamma-synthase, EC 2.5.1.48
   L-cysteine + O-acetyl-L-homoserine => acetate + H+ + L-cystathionine  (cytoplasm)
   Genes: A0A3F2Y910_DEKBR

10. O-acetylhomoserine (thiol)-lyase, EC 2.5.1.47, 2.5.1.49
   hydrogen sulfide + O-acetyl-L-homoserine => acetate + H+ + L-homocysteine  (cytoplasm)
   Genes: A0A3F2Y4X3_DEKBR

11. sulfate adenylyltransferase (No1)
   ATP + H+ + sulphate + 7.716e-06 prot_A0A3F2Y0G5 => 5'-adenylyl sulfate + diphosphate  (cytoplasm)
   Genes: A0A3F2Y0G5_DEKBR

12. (R)-lactate:ferricytochrome-c 2-oxidoreductase, EC 1.1.2.4, 1.1.99.-
   (R)-lactate [cytoplasm] + 2 ferricytochrome c [mitochondrion] => 2 ferrocytochrome c [mitochondrion] + pyruvate [cytoplasm]
   Genes: (CYC1 and A0A3F2Y4T6_DEKBR) or (A0A3F2YA72_DEKBR and CYC1) or (A0A3F2YA72_DEKBR and CYC1) or (A0A3F2Y939_DEKBR and CYC1) or (A0A3F2Y939_DEKBR and CYC1) or (CYC1 and A0A3F2Y4T6_DEKBR) or (A0A3F2Y1U3_DEKBR and CYC1) or (A0A3F2Y1U3_DEKBR and CYC1) or (A0A3F2XZM3_DEKBR and CYC1) or (A0A3F2XZM3_DEKBR and CYC1)

13. ferrocytochrome-c:oxygen oxidoreductase, EC 1.9.3.1
   ferrocytochrome c [mitochondrion] + 1.266 H+ [mitochondrion] + 0.25 oxygen [mitochondrion] => ferricytochrome c [mitochondrion] + 0.633 H+ [cytoplasm] + 0.5 H2O [mitochondrion]
   Genes: (cox2 and cox3 and Dekkera_bruxellensis@Seq_1220 and CYC1 and COX4 and A0A3F2XY13_DEKBR and COX12 and A0A3F2Y853_DEKBR and A0A3F2Y550_DEKBR and A0A3F2YA03_DEKBR) or (cox2 and cox3 and Dekkera_bruxellensis@Seq_1220 and CYC1 and COX4 and A0A3F2XY13_DEKBR and COX12 and A0A3F2Y853_DEKBR and A0A3F2Y550_DEKBR and A0A3F2YA03_DEKBR) or (cox2 and cox3 and Dekkera_bruxellensis@Seq_5046 and Dekkera_bruxellensis@Seq_1220 and A0A3F2Y1Y8_DEKBR and A0A3F2Y2I3_DEKBR and A0A3F2XZG9_DEKBR and A0A3F2Y2B3_DEKBR and A0A3F2XYB7_DEKBR) or (cox2 and cox3 and Dekkera_bruxellensis@Seq_5046 and Dekkera_bruxellensis@Seq_1220 and A0A3F2Y1Y8_DEKBR and A0A3F2Y2I3_DEKBR and A0A3F2XZG9_DEKBR and A0A3F2Y2B3_DEKBR and A0A3F2XYB7_DEKBR)

14. (R)-lactate:ferricytochrome-c 2-oxidoreductase, EC 1.1.2.4, 1.1.99.-
   (R)-lactate + 2 ferricytochrome c => 2 ferrocytochrome c + pyruvate  (mitochondrion)
   Genes: (A0A3F2Y4T6_DEKBR and CYC1) or (A0A3F2Y4T6_DEKBR and CYC1)

15. ferrocytochrome-c:hydrogen-peroxide oxidoreductase (No1)
   2 ferrocytochrome c [mitochondrion] + hydrogen peroxide [mitochondrion] + 2.7778e-07 prot_A0A3F2Y1A4 [cytoplasm] + 2.7778e-07 prot_A0A3F2Y1U0 [cytoplasm] => 2 ferricytochrome c [mitochondrion] + 2 H2O [mitochondrion]
   Genes: CYC1 and A0A3F2Y1A4_DEKBR

16. (S)-lactate:ferricytochrome-c 2-oxidoreductase, EC 1.1.2.3
   (S)-lactate [cytoplasm] + 2 ferricytochrome c [mitochondrion] => 2 ferrocytochrome c [mitochondrion] + pyruvate [cytoplasm]
   Genes: (CYC1 and A0A3F2Y505_DEKBR) or (CYC1 and Dekkera_bruxellensis@Seq_960) or (CYC1 and A0A3F2Y505_DEKBR) or (CYC1 and Dekkera_bruxellensis@Seq_960)

17. ubiquinol:ferricytochrome c reductase (No1)
   2 ferricytochrome c [mitochondrion] + 1.266 H+ [mitochondrion] + ubiquinol-6 [mitochondrion] + 2.6838e-06 prot_A0A3F2Y1U0 [cytoplasm] + 2.6838e-06 prot_A0A3F2Y285 [cytoplasm] + 2.6838e-06 prot_A0A3F2Y2L6 [cytoplasm] + 2.6838e-06 prot_A0A3F2Y2N0 [cytoplasm] + 2.6838e-06 prot_A0A3F2Y2P8 [cytoplasm] + 2.6838e-06 prot_A0A3F2Y3I9 [cytoplasm] + 2.6838e-06 prot_A0A3F2Y3P2 [cytoplasm] + 2.6838e-06 prot_A0A3F2Y462 [cytoplasm] + 2.6838e-06 prot_A0A3F2Y9G3 [cytoplasm] => 2 ferrocytochrome c [mitochondrion] + 2.532 H+ [cytoplasm] + ubiquinone-6 [mitochondrion]
   Genes: A0A3F2Y3P2_DEKBR and A0A3F2Y462_DEKBR and A0A3F2Y2L6_DEKBR and CYC1 and A0A3F2Y2P8_DEKBR and A0A3F2Y9G3_DEKBR and A0A3F2Y3I9_DEKBR and A0A3F2Y285_DEKBR and A0A3F2Y2N0_DEKBR

Genes: CYC1, A0A3F2Y4T6_DEKBR, A0A3F2YA72_DEKBR, A0A3F2Y939_DEKBR, A0A3F2Y1U3_DEKBR, A0A3F2XZM3_DEKBR, A0A3F2Y505_DEKBR, Dekkera_bruxellensis@Seq_960, A0A3F2Y393_DEKBR, A0A3F2Y910_DEKBR, A0A3F2Y4X3_DEKBR, cox2, cox3, Dekkera_bruxellensis@Seq_1220, COX4, A0A3F2XY13_DEKBR, COX12, A0A3F2Y853_DEKBR, A0A3F2Y550_DEKBR, A0A3F2YA03_DEKBR, Dekkera_bruxellensis@Seq_5046, A0A3F2Y1Y8_DEKBR, A0A3F2Y2I3_DEKBR, A0A3F2XZG9_DEKBR, A0A3F2Y2B3_DEKBR, A0A3F2XYB7_DEKBR, A0A3F2Y9W2_DEKBR, A0A3F2Y5Y4_DEKBR, A0A3F2Y1I3_DEKBR, A0A3F2Y1W2_DEKBR, A0A3F2Y1Z1_DEKBR, A0A3F2Y1A4_DEKBR, A0A3F2Y3P2_DEKBR, A0A3F2Y462_DEKBR, A0A3F2Y2L6_DEKBR, A0A3F2Y2P8_DEKBR, A0A3F2Y9G3_DEKBR, A0A3F2Y3I9_DEKBR, A0A3F2Y285_DEKBR, A0A3F2Y2N0_DEKBR, A0A3F2Y0G5_DEKBR